L-homocysteine biosynthesis in Fusarium vanettenii 77-13-4

Class: Amino-acid biosynthesis. Proteins placed by automatic annotation (unreviewed entries).

Sub-pathway: L-homocysteine from S-adenosyl-L-homocysteine
Step 1 of 1: adenosylhomocysteinase (EC 3.13.2.1). Genes: NECHADRAFT_62736 (C7YYH5)
  S-adenosyl-L-homocysteine + H2O = L-homocysteine + adenosine [RHEA:21708]
